N-glycan degradation in Exophiala oligosperma

Class: Glycan metabolism. Proteins placed by automatic annotation (unreviewed entries).

Other members. Genes: PV06_04604 (A0A0D2DKQ2)
